Regulon: LOC_Os04g39470 targets
Species: Oryza sativa Japonica Group
Database: PlantRegMap

Genes with the motif in their promoter (1070):
LOC_Os01g58760, LOC_Os09g10010, LOC_Os10g21308, LOC_Os07g40690, LOC_Os01g08540, LOC_Os12g03740, LOC_Os01g18390, LOC_Os03g60850, LOC_Os04g06050, LOC_Os04g06510, LOC_Os01g50970, LOC_Os04g38129, LOC_Os10g16600, LOC_Os01g13570, LOC_Os02g36090, LOC_Os07g07690, LOC_Os10g06170, LOC_Os07g34350, LOC_Os02g55134, LOC_Os06g48200, LOC_Os08g24580, LOC_Os02g26900, LOC_Os08g13910, LOC_Os08g11790, LOC_Os03g12110,
LOC_Os08g35810, LOC_Os05g03560, LOC_Os08g12710, LOC_Os10g09210, LOC_Os07g43690, LOC_Os08g21530, LOC_Os02g13620, LOC_Os04g18940, ChrSy.fgenesh.gene.17, LOC_Os11g07370, LOC_Os11g25860, LOC_Os03g48190, LOC_Os07g48650, LOC_Os01g02130, LOC_Os08g18780, LOC_Os11g23200, LOC_Os08g29950, LOC_Os03g27290, LOC_Os02g35530, LOC_Os05g31820, LOC_Os02g12720, LOC_Os12g08030, LOC_Os09g09750, LOC_Os06g13340, LOC_Os04g38850,
LOC_Os04g18460, LOC_Os01g61860, LOC_Os03g55734, LOC_Os04g25020, LOC_Os04g04810, LOC_Os06g25100, LOC_Os06g34530, LOC_Os03g43114, LOC_Os04g45400, LOC_Os03g37650, LOC_Os11g37920, LOC_Os02g30370, LOC_Os05g20240, LOC_Os02g47340, LOC_Os11g20460, LOC_Os10g35080, LOC_Os03g29880, LOC_Os10g41300, LOC_Os02g27690, LOC_Os04g38190, LOC_Os12g36440, LOC_Os09g30130, LOC_Os04g39170, LOC_Os10g05930, LOC_Os04g38042,
LOC_Os08g12650, LOC_Os06g20550, LOC_Os03g02010, LOC_Os12g05230, LOC_Os06g35480, LOC_Os04g58570, LOC_Os05g17530, LOC_Os07g33320, LOC_Os07g05470, LOC_Os04g45070, LOC_Os06g45720, LOC_Os10g16950, LOC_Os05g08660, LOC_Os02g24260, LOC_Os05g16790, LOC_Os08g17680, LOC_Os10g12760, LOC_Os03g53620, LOC_Os05g48610, LOC_Os08g24570, LOC_Os06g13510, LOC_Os01g51290, LOC_Os03g64350, LOC_Os02g40580, LOC_Os10g28960,
LOC_Os03g27550, LOC_Os11g42850, LOC_Os01g07370, LOC_Os09g03080, LOC_Os02g39080, LOC_Os01g23670, LOC_Os12g08020, LOC_Os09g17390, LOC_Os08g25470, LOC_Os02g14300, LOC_Os03g45590, LOC_Os05g27460, LOC_Os07g02720, LOC_Os04g38200, LOC_Os11g43320, LOC_Os06g25800, LOC_Os06g32890, LOC_Os10g36450, LOC_Os05g20220, LOC_Os01g35650, LOC_Os01g37060, LOC_Os08g20840, LOC_Os06g12910, LOC_Os09g01100, LOC_Os01g12630,
LOC_Os07g44430, LOC_Os05g28890, LOC_Os01g66860, LOC_Os12g23120, LOC_Os12g32590, LOC_Os06g33010, LOC_Os10g15100, LOC_Os08g40530, LOC_Os02g28620, LOC_Os09g28000, LOC_Os03g15390, LOC_Os02g57610, LOC_Os07g45530, LOC_Os11g07225, LOC_Os07g24700, LOC_Os04g35830, LOC_Os04g48170, LOC_Os08g11950, LOC_Os01g05940, LOC_Os04g07370, LOC_Os08g21541, LOC_Os06g21270, LOC_Os08g23120, LOC_Os04g35640, LOC_Os05g24160,
LOC_Os09g10460, LOC_Os11g33190, LOC_Os07g32330, LOC_Os07g18820, LOC_Os10g20440, LOC_Os06g44590, LOC_Os01g51870, LOC_Os02g13470, LOC_Os04g02020, LOC_Os05g01650, LOC_Os04g47180, LOC_Os12g23450, LOC_Os05g30690, LOC_Os09g02680, LOC_Os02g40560, LOC_Os10g16910, LOC_Os12g40010, LOC_Os02g03580, LOC_Os05g18320, LOC_Os04g17240, LOC_Os07g34940, LOC_Os05g16430, LOC_Os02g35310, LOC_Os07g32310, LOC_Os05g38400,
LOC_Os03g51900, LOC_Os05g18090, LOC_Os01g20170, LOC_Os11g41540, LOC_Os09g22260, LOC_Os08g39890, LOC_Os03g37915, LOC_Os06g17740, LOC_Os10g16480, LOC_Os11g32270, LOC_Os10g06190, LOC_Os06g35760, LOC_Os11g39020, LOC_Os01g18950, LOC_Os01g07670, LOC_Os05g17520, LOC_Os02g56550, LOC_Os01g20740, LOC_Os12g21910, LOC_Os10g12808, LOC_Os01g27190, LOC_Os03g48280, LOC_Os09g11900, LOC_Os05g50900, LOC_Os01g72670,
LOC_Os01g60790, LOC_Os03g23200, LOC_Os02g55220, LOC_Os08g37350, LOC_Os01g37510, LOC_Os12g21784, LOC_Os05g22730, LOC_Os04g13700, LOC_Os06g30660, LOC_Os07g35280, LOC_Os10g37590, LOC_Os04g06340, LOC_Os09g09100, LOC_Os08g21050, LOC_Os01g09580, LOC_Os04g29990, LOC_Os04g45390, LOC_Os12g19000, LOC_Os11g20450, LOC_Os10g01690, LOC_Os08g37090, LOC_Os05g26500, LOC_Os11g46140, LOC_Os08g11320, LOC_Os04g06070,
LOC_Os06g37000, LOC_Os02g01790, LOC_Os03g20100, LOC_Os06g24420, LOC_Os08g11010, LOC_Os07g09940, LOC_Os01g35460, LOC_Os02g42506, LOC_Os06g19510, LOC_Os08g03020, LOC_Os11g36780, LOC_Os06g35580, LOC_Os01g29070, LOC_Os08g01900, LOC_Os05g24730, LOC_Os02g13780, LOC_Os01g08500, LOC_Os02g37000, LOC_Os08g24790, LOC_Os10g32199, LOC_Os04g58000, LOC_Os06g21180, LOC_Os11g03300, LOC_Os08g12280, LOC_Os02g30110,
LOC_Os10g24590, LOC_Os12g17580, LOC_Os02g30010, LOC_Os04g51940, LOC_Os10g18600, LOC_Os03g58330, LOC_Os06g50930, LOC_Os02g31030, LOC_Os11g04230, LOC_Os03g47749, LOC_Os01g70560, LOC_Os06g03660, LOC_Os12g03810, LOC_Os10g33050, LOC_Os03g53700, LOC_Os01g12830, LOC_Os01g38650, LOC_Os01g60250, LOC_Os08g24060, LOC_Os07g24260, LOC_Os07g40830, LOC_Os07g27560, LOC_Os03g02020, LOC_Os01g53890, LOC_Os04g38180,
LOC_Os01g42010, LOC_Os01g70310, LOC_Os03g51950, LOC_Os12g42850, LOC_Os05g35390, LOC_Os03g04970, LOC_Os04g05160, LOC_Os02g09490, LOC_Os04g35305, LOC_Os12g06160, ChrUn.fgenesh.gene.15, LOC_Os05g16950, LOC_Os02g09450, LOC_Os04g28780, LOC_Os04g31020, LOC_Os05g20170, LOC_Os03g18680, LOC_Os05g17320, LOC_Os08g34210, LOC_Os08g14530, LOC_Os11g32830, LOC_Os08g18760, LOC_Os04g16100, LOC_Os02g05640, LOC_Os03g25100,
LOC_Os04g14280, LOC_Os11g34860, LOC_Os07g38340, LOC_Os12g15830, LOC_Os02g33010, LOC_Os08g11610, LOC_Os11g18194, LOC_Os11g30020, LOC_Os09g09980, LOC_Os09g19250, LOC_Os04g58250, LOC_Os09g26670, LOC_Os06g51100, LOC_Os04g03100, LOC_Os06g42240, LOC_Os12g33230, LOC_Os08g12990, LOC_Os08g18880, ChrUn.fgenesh.gene.55, LOC_Os03g50240, LOC_Os02g45820, LOC_Os05g28900, LOC_Os06g13050, LOC_Os08g28600, LOC_Os03g37270,
LOC_Os11g18740, LOC_Os04g24980, LOC_Os02g33460, LOC_Os05g24650, LOC_Os02g28180, LOC_Os04g48375, LOC_Os10g32500, LOC_Os04g14340, LOC_Os02g44840, LOC_Os03g23800, LOC_Os11g32890, LOC_Os04g31270, LOC_Os03g60279, LOC_Os01g36170, LOC_Os01g32010, LOC_Os04g14350, LOC_Os03g57930, LOC_Os07g40860, LOC_Os09g33800, LOC_Os01g22170, LOC_Os10g42754, LOC_Os09g02020, LOC_Os09g24090, LOC_Os10g24520, LOC_Os08g02210,
LOC_Os08g20849, LOC_Os05g17490, LOC_Os06g01410, LOC_Os01g41430, LOC_Os11g14330, LOC_Os07g32300, LOC_Os04g59620, LOC_Os10g41160, LOC_Os10g12680, LOC_Os10g09190, LOC_Os01g49770, LOC_Os02g07290, LOC_Os11g39880, LOC_Os04g16500, LOC_Os02g55810, LOC_Os01g74200, LOC_Os02g30310, LOC_Os07g09970, LOC_Os12g28590, LOC_Os04g07580, LOC_Os11g24580, LOC_Os10g41850, LOC_Os12g35360, LOC_Os12g34180, LOC_Os12g14800,
LOC_Os03g14900, LOC_Os08g12290, LOC_Os11g34840, LOC_Os09g38850, LOC_Os10g31650, LOC_Os01g27380, LOC_Os02g25030, LOC_Os01g15460, LOC_Os02g52760, LOC_Os06g24350, LOC_Os10g03240, LOC_Os04g16810, LOC_Os01g02200, LOC_Os05g18220, LOC_Os08g12690, LOC_Os04g25030, LOC_Os05g12110, LOC_Os04g16040, LOC_Os08g23070, LOC_Os01g04310, LOC_Os06g46360, LOC_Os05g03670, LOC_Os03g23090, LOC_Os06g09780, LOC_Os12g37320,
LOC_Os12g41600, LOC_Os01g34270, LOC_Os09g15150, LOC_Os01g73460, LOC_Os07g32270, LOC_Os05g23320, LOC_Os07g06010, LOC_Os06g32560, LOC_Os11g44810, LOC_Os02g55970, LOC_Os08g03070, LOC_Os08g15312, LOC_Os11g25130, LOC_Os01g58870, LOC_Os09g14000, LOC_Os01g18360, LOC_Os06g09310, LOC_Os10g10370, LOC_Os07g22570, LOC_Os12g27150, LOC_Os07g13840, LOC_Os01g35700, LOC_Os02g42440, LOC_Os03g12730, LOC_Os04g25009,
LOC_Os07g26110, LOC_Os04g52870, LOC_Os08g41300, LOC_Os06g07860, LOC_Os04g25000, LOC_Os02g38540, LOC_Os06g17300, LOC_Os08g11440, LOC_Os04g01124, LOC_Os06g46440, LOC_Os05g18230, LOC_Os01g23070, LOC_Os03g05020, LOC_Os06g51460, LOC_Os03g45740, LOC_Os10g06290, LOC_Os04g27190, LOC_Os02g55698, LOC_Os06g51524, LOC_Os12g37160, LOC_Os10g22880, LOC_Os10g14800, LOC_Os09g18620, LOC_Os12g42570, LOC_Os04g53700,
LOC_Os01g08840, LOC_Os06g27390, LOC_Os02g43500, LOC_Os07g33510, LOC_Os07g40070, LOC_Os09g28780, LOC_Os08g06540, LOC_Os06g08660, LOC_Os12g35570, LOC_Os10g11480, LOC_Os10g37600, LOC_Os02g15260, LOC_Os02g57820, LOC_Os04g16430, LOC_Os02g39580, LOC_Os11g33960, LOC_Os09g12740, LOC_Os12g28710, LOC_Os01g70320, LOC_Os12g12870, LOC_Os12g19960, LOC_Os01g38820, LOC_Os06g20430, LOC_Os05g11650, LOC_Os01g16260,
LOC_Os07g09890, LOC_Os01g63600, LOC_Os11g27264, LOC_Os01g07910, LOC_Os03g23850, LOC_Os03g23820, LOC_Os10g11690, LOC_Os04g27340, LOC_Os06g05120, LOC_Os04g24989, LOC_Os07g24440, LOC_Os06g01030, LOC_Os12g40750, LOC_Os08g20967, LOC_Os11g10880, LOC_Os03g20490, LOC_Os04g31050, LOC_Os01g36620, LOC_Os07g24420, LOC_Os02g12070, LOC_Os06g40300, LOC_Os09g17550, LOC_Os02g22390, LOC_Os07g07540, LOC_Os12g28490,
LOC_Os01g32930, LOC_Os07g08880, LOC_Os10g13350, LOC_Os11g14050, LOC_Os07g49110, LOC_Os10g33300, LOC_Os08g11000, LOC_Os03g28430, LOC_Os01g70410, LOC_Os04g02780, LOC_Os02g51280, LOC_Os06g41140, LOC_Os03g22020, LOC_Os05g17260, LOC_Os01g50640, LOC_Os10g12670, LOC_Os02g30690, LOC_Os12g19910, LOC_Os04g20030, LOC_Os02g15740, LOC_Os07g08270, LOC_Os07g17610, LOC_Os10g13320, LOC_Os04g22380, LOC_Os06g47500,
LOC_Os01g60850, LOC_Os04g08010, LOC_Os02g30070, LOC_Os04g12639, LOC_Os10g03890, LOC_Os08g24540, LOC_Os11g12380, LOC_Os10g12690, LOC_Os09g12870, LOC_Os01g50750, LOC_Os06g38760, LOC_Os06g40830, LOC_Os12g18460, LOC_Os09g27860, LOC_Os10g28050, LOC_Os07g32460, LOC_Os03g18300, LOC_Os04g05170, LOC_Os12g16000, LOC_Os12g09739, LOC_Os10g09320, LOC_Os07g08000, LOC_Os04g55340, LOC_Os11g44910, LOC_Os02g55649,
LOC_Os06g43370, LOC_Os04g38860, LOC_Os04g17400, LOC_Os07g20950, LOC_Os12g42730, LOC_Os05g23820, LOC_Os03g48140, LOC_Os07g24450, LOC_Os02g30640, LOC_Os01g41210, LOC_Os05g40670, LOC_Os07g13070, LOC_Os05g43480, LOC_Os02g57410, LOC_Os12g02570, LOC_Os09g10480, LOC_Os03g08510, LOC_Os06g02054, LOC_Os01g19740, LOC_Os10g20030, LOC_Os01g14820, LOC_Os10g31460, LOC_Os10g27280, LOC_Os11g30350, LOC_Os06g21830,
LOC_Os12g18780, LOC_Os01g18620, LOC_Os11g22510, LOC_Os06g29080, LOC_Os10g38750, LOC_Os06g32050, LOC_Os04g02040, LOC_Os09g20630, LOC_Os08g22820, LOC_Os03g15160, LOC_Os11g36930, LOC_Os02g09920, LOC_Os07g10750, LOC_Os11g34130, LOC_Os08g11760, LOC_Os10g12770, LOC_Os02g02030, LOC_Os05g34470, LOC_Os12g09780, LOC_Os09g08830, LOC_Os02g50140, LOC_Os04g59330, LOC_Os11g39810, LOC_Os10g33304, LOC_Os03g05180,
LOC_Os07g17570, LOC_Os05g24890, LOC_Os06g25810, LOC_Os06g44600, LOC_Os11g09560, LOC_Os12g23374, LOC_Os01g62540, LOC_Os10g05130, LOC_Os05g19440, LOC_Os03g22720, LOC_Os01g67920, LOC_Os07g16850, LOC_Os06g49990, LOC_Os11g09140, LOC_Os10g24630, LOC_Os04g23890, LOC_Os06g38940, LOC_Os08g03470, LOC_Os03g60060, LOC_Os04g49000, LOC_Os09g17410, LOC_Os12g27160, LOC_Os05g19360, LOC_Os07g23944, LOC_Os05g38350,
LOC_Os01g03620, LOC_Os11g43950, LOC_Os12g30214, LOC_Os08g13400, LOC_Os02g24250, LOC_Os09g28489, LOC_Os07g04910, LOC_Os10g18570, LOC_Os05g17410, LOC_Os08g02130, LOC_Os01g22180, LOC_Os06g17870, LOC_Os02g44235, LOC_Os03g43820, LOC_Os04g19290, LOC_Os01g51580, LOC_Os07g17620, LOC_Os02g38560, LOC_Os05g18490, LOC_Os08g21690, LOC_Os11g42100, LOC_Os10g04900, LOC_Os07g01370, LOC_Os03g51530, LOC_Os12g36640,
LOC_Os05g06930, LOC_Os06g44190, LOC_Os07g24430, LOC_Os02g28570, LOC_Os02g27280, LOC_Os09g17900, LOC_Os04g32340, LOC_Os06g44560, LOC_Os02g57020, LOC_Os11g08990, LOC_Os12g34018, LOC_Os04g06270, LOC_Os03g60050, LOC_Os01g48160, LOC_Os10g12610, LOC_Os02g25120, LOC_Os09g26800, LOC_Os02g53360, LOC_Os08g13360, LOC_Os04g31190, LOC_Os07g01020, LOC_Os04g21340, LOC_Os04g15980, LOC_Os01g27940, LOC_Os12g34850,
LOC_Os11g08445, LOC_Os02g45560, LOC_Os04g42680, LOC_Os11g01280, LOC_Os04g04150, LOC_Os02g05930, LOC_Os02g15140, LOC_Os01g23300, LOC_Os11g08460, LOC_Os01g42950, LOC_Os01g32864, LOC_Os11g01750, LOC_Os11g33458, LOC_Os05g18380, LOC_Os07g37050, LOC_Os07g09530, LOC_Os08g11300, LOC_Os03g46150, LOC_Os06g21900, LOC_Os12g05000, LOC_Os02g13060, LOC_Os12g22250, LOC_Os01g35930, LOC_Os12g26470, LOC_Os11g34320,
LOC_Os02g45920, LOC_Os08g39880, LOC_Os03g01240, LOC_Os11g12470, LOC_Os03g58204, LOC_Os02g16410, LOC_Os09g16880, LOC_Os04g31250, LOC_Os07g24750, LOC_Os12g23580, LOC_Os09g38710, LOC_Os07g39780, LOC_Os12g18000, LOC_Os09g13090, LOC_Os07g32250, LOC_Os02g52130, LOC_Os02g10740, LOC_Os11g05940, LOC_Os02g52240, LOC_Os12g07220, LOC_Os04g16970, LOC_Os11g30340, LOC_Os04g28000, LOC_Os01g32310, LOC_Os10g17360,
LOC_Os03g04590, LOC_Os04g01890, LOC_Os05g31230, LOC_Os07g06020, LOC_Os07g46520, LOC_Os05g48489, LOC_Os08g12070, LOC_Os04g28450, LOC_Os07g23770, LOC_Os02g39090, LOC_Os06g15880, LOC_Os08g39850, LOC_Os01g52214, LOC_Os06g32130, LOC_Os03g61070, LOC_Os09g10760, LOC_Os09g14410, LOC_Os04g13850, LOC_Os12g25090, LOC_Os05g38050, LOC_Os04g25040, LOC_Os12g15840, LOC_Os06g39500, LOC_Os01g05090, LOC_Os08g20350,
LOC_Os08g21500, LOC_Os03g50880, LOC_Os05g05700, LOC_Os01g37030, LOC_Os01g03360, LOC_Os04g07490, LOC_Os08g19990, LOC_Os01g48110, LOC_Os01g30936, LOC_Os02g20930, LOC_Os06g11740, LOC_Os03g22500, LOC_Os02g05620, LOC_Os12g30230, LOC_Os02g22430, LOC_Os03g17510, LOC_Os08g12530, LOC_Os05g08290, LOC_Os04g38090, LOC_Os02g55658, LOC_Os07g01400, LOC_Os06g21760, LOC_Os05g32740, LOC_Os01g35720, LOC_Os11g20280,
LOC_Os11g38580, LOC_Os07g24530, LOC_Os01g53255, LOC_Os01g70140, LOC_Os02g16460, LOC_Os10g06410, LOC_Os08g33440, LOC_Os03g45510, LOC_Os12g37440, LOC_Os04g47320, LOC_Os08g01970, LOC_Os01g38140, LOC_Os02g45240, LOC_Os06g21200, LOC_Os04g02110, LOC_Os03g36460, LOC_Os08g08550, LOC_Os01g50660, LOC_Os09g38680, LOC_Os06g32570, LOC_Os09g30320, LOC_Os09g29320, LOC_Os05g20570, LOC_Os08g13860, LOC_Os01g28130,
LOC_Os02g34150, LOC_Os01g28060, LOC_Os07g02360, LOC_Os12g17000, LOC_Os05g18650, LOC_Os02g33180, LOC_Os10g12710, LOC_Os07g46710, LOC_Os11g26980, LOC_Os10g33780, LOC_Os07g17800, LOC_Os09g08510, LOC_Os12g35600, LOC_Os10g34704, LOC_Os11g35340, LOC_Os03g57854, LOC_Os12g23500, LOC_Os07g08370, LOC_Os11g44130, LOC_Os05g19860, LOC_Os08g29090, LOC_Os08g36890, LOC_Os01g39190, LOC_Os04g10460, LOC_Os11g03360,
LOC_Os07g10670, LOC_Os04g29740, LOC_Os08g35820, LOC_Os03g59020, LOC_Os01g53130, LOC_Os11g32040, LOC_Os05g09630, LOC_Os03g27890, LOC_Os06g31440, LOC_Os07g16460, LOC_Os07g35810, PHT4;7, LOC_Os04g16250, LOC_Os02g22400, LOC_Os04g06490, LOC_Os03g26350, LOC_Os02g38300, LOC_Os12g16420, LOC_Os04g48800, LOC_Os09g29330, LOC_Os06g42164, LOC_Os05g49710, LOC_Os09g16150, LOC_Os08g13130, LOC_Os04g22010,
LOC_Os09g01270, LOC_Os03g36279, LOC_Os01g01720, LOC_Os05g49790, LOC_Os01g57350, ChrUn.fgenesh.gene.12, LOC_Os01g70760, LOC_Os02g23822, LOC_Os11g34170, LOC_Os12g40330, LOC_Os04g31550, LOC_Os08g41870, LOC_Os03g16270, LOC_Os02g25510, LOC_Os05g17910, LOC_Os01g21690, LOC_Os06g50380, LOC_Os12g36920, LOC_Os02g28170, LOC_Os12g10830, LOC_Os05g17604, LOC_Os06g02930, LOC_Os06g25120, LOC_Os07g46720, LOC_Os03g26840,
LOC_Os04g14060, LOC_Os06g30860, LOC_Os08g25890, LOC_Os02g56880, LOC_Os04g23130, LOC_Os05g17670, LOC_Os09g14380, LOC_Os01g27980, LOC_Os08g15430, LOC_Os08g23080, LOC_Os06g48120, LOC_Os06g39880, LOC_Os11g10670, LOC_Os08g11770, LOC_Os10g07556, LOC_Os07g05360, LOC_Os12g01490, LOC_Os08g03130, LOC_Os02g19170, LOC_Os01g32680, LOC_Os04g39880, LOC_Os05g28920, LOC_Os10g16550, LOC_Os02g09050, LOC_Os10g06340,
LOC_Os10g10149, LOC_Os06g44180, LOC_Os02g38620, LOC_Os11g39450, LOC_Os08g03190, LOC_Os12g29434, LOC_Os11g39500, LOC_Os06g39718, LOC_Os07g43950, LOC_Os08g38260, LOC_Os01g70100, LOC_Os04g18260, LOC_Os10g11666, LOC_Os01g36040, LOC_Os04g38170, LOC_Os06g05780, LOC_Os03g60890, LOC_Os11g47670, LOC_Os12g16250, LOC_Os11g28350, LOC_Os12g08420, LOC_Os01g51154, LOC_Os04g14050, LOC_Os12g15740, LOC_Os12g35110,
LOC_Os07g05790, LOC_Os02g24950, LOC_Os01g34100, LOC_Os06g35110, LOC_Os04g19270, LOC_Os09g01110, LOC_Os04g03410, LOC_Os07g31960, LOC_Os01g01150, LOC_Os05g23530, LOC_Os09g34150, LOC_Os01g30956, LOC_Os08g24560, LOC_Os02g29380, LOC_Os05g25430, LOC_Os05g50960, LOC_Os08g15620, LOC_Os01g58310, LOC_Os05g16350, LOC_Os08g38610, LOC_Os04g25910, LOC_Os08g11660, LOC_Os02g41900, LOC_Os12g15810, LOC_Os09g29670,
LOC_Os02g26870, LOC_Os04g49650, LOC_Os11g05830, LOC_Os04g48850, LOC_Os07g13880, LOC_Os02g43750, LOC_Os11g32080, LOC_Os03g02514, LOC_Os01g14100, LOC_Os07g42200, LOC_Os09g13190, LOC_Os03g64360, LOC_Os02g54624, LOC_Os03g07170, LOC_Os07g14100, LOC_Os03g36970, LOC_Os04g12499, LOC_Os02g15520, LOC_Os02g16380, LOC_Os09g06520, LOC_Os05g22410, LOC_Os08g29250, LOC_Os03g32170, LOC_Os02g15460, LOC_Os01g18810,
LOC_Os03g23070, LOC_Os02g43850, LOC_Os02g35000, LOC_Os04g16090, LOC_Os05g21000, LOC_Os04g10360, LOC_Os05g07830, LOC_Os07g30250, LOC_Os10g06440, LOC_Os08g44010, LOC_Os11g41160, LOC_Os08g14230, LOC_Os12g39910, LOC_Os11g38790, LOC_Os07g24510, LOC_Os03g23110, LOC_Os04g51970, LOC_Os10g20610, LOC_Os09g17400, LOC_Os11g46000, LOC_Os10g09400, LOC_Os06g15320, LOC_Os07g32240, LOC_Os08g11930, LOC_Os09g13630,
LOC_Os12g22990, LOC_Os12g30000, LOC_Os09g03190, LOC_Os06g29100, LOC_Os12g36950, LOC_Os06g33770, LOC_Os03g26510, LOC_Os03g10580, LOC_Os05g49000, LOC_Os02g47120, LOC_Os12g35350, LOC_Os03g60030, LOC_Os10g24570, LOC_Os02g24390, LOC_Os08g11780, LOC_Os04g13920, LOC_Os07g13890, LOC_Os10g09220, LOC_Os10g25530, LOC_Os04g25490, LOC_Os05g11414, LOC_Os12g15980, LOC_Os02g51920, LOC_Os06g28280, LOC_Os03g38170,
LOC_Os04g56370, LOC_Os12g31540, LOC_Os07g20490, LOC_Os07g11330, LOC_Os06g32060, LOC_Os02g35090, LOC_Os02g03200, LOC_Os10g37120, LOC_Os04g54360, LOC_Os04g55380, LOC_Os12g23400, LOC_Os07g14790, LOC_Os03g60180, LOC_Os12g40310, LOC_Os06g31480, LOC_Os01g16910, LOC_Os02g57520, LOC_Os10g36270, LOC_Os07g07070, LOC_Os01g35440, LOC_Os05g13790, LOC_Os12g20070, LOC_Os04g31040, LOC_Os09g09140, LOC_Os05g25784,
LOC_Os03g04690, LOC_Os12g31440, LOC_Os02g35210, LOC_Os04g24140, LOC_Os12g11290, LOC_Os12g08210, LOC_Os02g21240, LOC_Os01g08340, LOC_Os04g05500, LOC_Os07g24520, LOC_Os05g23880, LOC_Os08g31200, LOC_Os08g40490, LOC_Os08g10490, LOC_Os01g22780, LOC_Os09g34110, LOC_Os09g03120, LOC_Os05g25400, LOC_Os09g13750, LOC_Os08g07270
